Organism: Saccharum spontaneum
Source: MapMan bin assignment (PLAZA 5.0)

Genes assigned to this bin (10):
Sspon.04G0021030-1A, Sspon.04G0021030-2C, Sspon.08G0013240-1A, Sspon.08G0013240-1P, Sspon.08G0013240-1T, Sspon.08G0013240-2B, Sspon.08G0013240-2P, Sspon.08G0013240-3C, Sspon.08G0013240-3P, Sspon.08G0013240-4D

MapMan bin: Protein biosynthesis > ribosome biogenesis > large ribosomal subunit (LSU) > LSU proteome > component RPL9
Identifier: 17.1.2.1.8
Parent bin: Protein biosynthesis > ribosome biogenesis > large ribosomal subunit (LSU) > LSU proteome
